Organism: Ruegeria pomeroyi DSS-3
Source: RPOM246200Cyc 24.0 (computationally predicted pathway/genome database)

Reactions in order:
1. 3-methyl-2-oxobutanoate + acetyl-CoA + H2O => H+ + (2S)-2-isopropylmalate + coenzyme A (EC 2.3.3.13)
   enzyme: 2-isopropylmalate synthase, encoded by SPO_RS02150, SPO_RS02135
2. (2S)-2-isopropylmalate <=> 2-isopropylmaleate + H2O (EC 4.2.1.33)
   enzyme: 3-isopropylmalate dehydratase small subunit, encoded by SPO_RS01095, SPO_RS07525
   enzyme: 3-isopropylmalate dehydratase large subunit, encoded by SPO_RS07520, SPO_RS01100
3. 2-isopropylmaleate + H2O <=> (2R,3S)-3-isopropylmalate (EC 4.2.1.33)
   enzyme: 3-isopropylmalate dehydratase large subunit, encoded by SPO_RS07520, SPO_RS01100
   enzyme: 3-isopropylmalate dehydratase small subunit, encoded by SPO_RS07525, SPO_RS01095
4. (2R,3S)-3-isopropylmalate + NAD+ => (2S)-2-isopropyl-3-oxosuccinate + NADH + H+ (EC 1.1.1.85)
   enzyme: 3-isopropylmalate dehydrogenase, encoded by SPO_RS01070
5. H+ + (2S)-2-isopropyl-3-oxosuccinate => 4-methyl-2-oxopentanoate + CO2 (spontaneous)
   part of the overall reaction (2R,3S)-3-isopropylmalate + NAD+ => 4-methyl-2-oxopentanoate + CO2 + NADH
   enzyme: 3-isopropylmalate dehydrogenase, encoded by SPO_RS01070
6. L-glutamate + 4-methyl-2-oxopentanoate <=> L-leucine + 2-oxoglutarate (EC 2.6.1.6, 2.6.1.42)
   enzyme: branched-chain amino acid aminotransferase, encoded by SPO_RS01290

Genes (8): SPO_RS02150, SPO_RS02135, SPO_RS01095, SPO_RS07520, SPO_RS07525, SPO_RS01100, SPO_RS01070, SPO_RS01290

This is the pathway L-leucine biosynthesis

Identifier: LEUSYN-PWY
Pathway class: L-leucine Biosynthesis
Part of: superpathway of branched chain amino acid biosynthesis
Linked pathways: 3-methyl-2-oxobutanoate -> L-valine biosynthesis
Evidence: computational
